One subsystem of 244292.6 (emmamglass/ProbioticsAndWomensHealth), a genome-scale metabolic model of Mycobacterium nebraskense: 3 reactions and 24 genes.
The model file names no subsystems; reactions are grouped by the subsystem or pathway that their identifiers have in BiGG, VMH, KEGG or MetaCyc, so a group may be only a fragment of its pathway.
The model names genes by KEGG entries, such as myo:OEM_49560. These are probably homologs, not this organism's own genes.

- Retinol + NAD ⇌ Retinal + NADH + H+ in the cytosol. Retinol Dehydrogenase (EC 1.1.1.1, 1.1.1.105), encoded by myo:OEM_49560 or bts:Btus_1061 or mit:OCO_05980 or mmal:CKJ54_12165 or gpo:GPOL_c28920 or psei:GCE65_09315 or lil:LA_0325 or mdr:MDOR_25280 or mchi:AN480_10860 or mdx:BTO20_30845 or mdx:BTO20_12475 or msm:MSMEG_6616 or fal:FRAAL5274 or nfa:NFA_35620 or rpb:RPB_1148 or mpa:MAP_1613c or mfj:MFLOJ_41770 or mthn:4412656_03991 or myn:MyAD_16650.
- NADP + Retinol ⇌ NADPH + H+ + Retinal in the cytosol. Retinol: Nadp+ Oxidoreductase (EC 1.1.1.-, 1.1.1.300), encoded by echi:FKX85_16765 or mmas:MYMAC_000882 or hoh:Hoch_2073 or msq:BKP64_14335 or ccx:COCOR_00754.
- 9-cis-Retinol + NADP ⇌ 9-cis-Retinal + NADPH + H+ in the cytosol. rxn11894 (EC 1.1.1.-), encoded by echi:FKX85_16765 or mmas:MYMAC_000882 or hoh:Hoch_2073 or msq:BKP64_14335 or ccx:COCOR_00754.

Genes: myo:OEM_49560, bts:Btus_1061, mit:OCO_05980, mmal:CKJ54_12165, gpo:GPOL_c28920, psei:GCE65_09315, lil:LA_0325, mdr:MDOR_25280, mchi:AN480_10860, mdx:BTO20_30845, mdx:BTO20_12475, msm:MSMEG_6616, fal:FRAAL5274, nfa:NFA_35620, rpb:RPB_1148, mpa:MAP_1613c, mfj:MFLOJ_41770, mthn:4412656_03991, myn:MyAD_16650, echi:FKX85_16765, mmas:MYMAC_000882, hoh:Hoch_2073, msq:BKP64_14335, ccx:COCOR_00754

Subsystem: Retinol metabolism